AGORA2 Klebsiella aerogenes G7: Fatty acid synthesis (part 2 of 2)
Organism: Klebsiella aerogenes G7
127 reactions and 18 genes.
Reactions are grouped by the subsystem they have in other AGORA2 strains.

- 2-methylbutanoyl-ACP,2-methylbutyryl-ACP + H+ + Malonyl-[acyl-carrier protein] => 4-methyl-3-oxo-hexanoyl-ACP + acyl carrier protein + CO2 in the cytoplasm. 4-methyl-3-oxo-hexanoyl-ACPmalonyl-[acyl-carrier-protein] C-acyltransferase (decarboxylating) (EC 2.3.1.41), encoded by (Klebsiella_aerogenes_G7__.RAST.CDS.2075 or Klebsiella_aerogenes_G7__.RAST.CDS.2872) and Klebsiella_aerogenes_G7__.RAST.CDS.2079.
- 4-methyl-3-oxo-hexanoyl-ACP + H+ + NADPH <=> 4-methyl-3-hydroxy-hexanoyl-ACP + NADP+ in the cytoplasm. 4-methyl-3-oxo-hexanoyl-ACPNADP+ oxidoreductase (EC 1.1.1.100), encoded by Klebsiella_aerogenes_G7__.RAST.CDS.4930 or Klebsiella_aerogenes_G7__.RAST.CDS.2694 or Klebsiella_aerogenes_G7__.RAST.CDS.2993 or Klebsiella_aerogenes_G7__.RAST.CDS.1371 or Klebsiella_aerogenes_G7__.RAST.CDS.1600 or Klebsiella_aerogenes_G7__.RAST.CDS.2077 or Klebsiella_aerogenes_G7__.RAST.CDS.2876 or Klebsiella_aerogenes_G7__.RAST.CDS.1857.
- 4-methyl-3-hydroxy-hexanoyl-ACP => 4-methyl-trans-hex-2-enoyl-ACP + H2O in the cytoplasm. 4-methyl-3-hydroxy-hexanoyl-ACP hydro-lyase (EC 4.2.1.59), no gene assigned.
- 4-methyl-trans-hex-2-enoyl-ACP + H+ + NADH => 4-methyl-hexanoyl-ACP + NAD+ in the cytoplasm. 4-methyl-trans-hex-2-enoyl-ACPNAD+ oxidoreductase (A-specific) (EC 1.3.1.9), encoded by Klebsiella_aerogenes_G7__.RAST.CDS.1050.
- 4-methyl-hexanoyl-ACP + H+ + Malonyl-[acyl-carrier protein] => 6-methyl-3-oxo-octanoyl-ACP + acyl carrier protein + CO2 in the cytoplasm. 4-methyl-hexanoyl-ACPmalonyl-[acyl-carrier-protein] C-acyltransferase (decarboxylating) (EC 2.3.1.41), encoded by Klebsiella_aerogenes_G7__.RAST.CDS.2079 and (Klebsiella_aerogenes_G7__.RAST.CDS.2075 or Klebsiella_aerogenes_G7__.RAST.CDS.2872).
- 6-methyl-3-oxo-octanoyl-ACP + H+ + NADPH <=> 6-methyl-3-hydroxy-octanoyl-ACP + NADP+ in the cytoplasm. 6-methyl-3-oxo-octanoyl-ACPNADP+ oxidoreductase (EC 1.1.1.100), encoded by Klebsiella_aerogenes_G7__.RAST.CDS.1371 or Klebsiella_aerogenes_G7__.RAST.CDS.1600 or Klebsiella_aerogenes_G7__.RAST.CDS.2993 or Klebsiella_aerogenes_G7__.RAST.CDS.2694 or Klebsiella_aerogenes_G7__.RAST.CDS.4930 or Klebsiella_aerogenes_G7__.RAST.CDS.1857 or Klebsiella_aerogenes_G7__.RAST.CDS.2077 or Klebsiella_aerogenes_G7__.RAST.CDS.2876.
- 6-methyl-3-hydroxy-octanoyl-ACP => 6-methyl-trans-oct-2-enoyl-ACP + H2O in the cytoplasm. 6-methyl-3-hydroxy-octanoyl-ACP hydro-lyase (EC 4.2.1.59), no gene assigned.
- 6-methyl-trans-oct-2-enoyl-ACP + H+ + NADH => 6-methyl-octanoyl-ACP + NAD+ in the cytoplasm. 6-methyl-trans-oct-2-enoyl-ACPNAD+ oxidoreductase (A-specific) (EC 1.3.1.9), encoded by Klebsiella_aerogenes_G7__.RAST.CDS.1050.
- 6-methyl-octanoyl-ACP + H+ + Malonyl-[acyl-carrier protein] => 8-methyl-3-oxo-decanoyl-ACP + acyl carrier protein + CO2 in the cytoplasm. 6-methyl-octanoyl-ACPmalonyl-[acyl-carrier-protein] C-acyltransferase (decarboxylating) (EC 2.3.1.41), encoded by (Klebsiella_aerogenes_G7__.RAST.CDS.2075 or Klebsiella_aerogenes_G7__.RAST.CDS.2872) and Klebsiella_aerogenes_G7__.RAST.CDS.2079.
- 8-methyl-3-oxo-decanoyl-ACP + H+ + NADPH <=> 8-methyl-3-hydroxy-decanoyl-ACP + NADP+ in the cytoplasm. 8-methyl-3-oxo-decanoyl-ACPNADP+ oxidoreductase (EC 1.1.1.100), encoded by Klebsiella_aerogenes_G7__.RAST.CDS.2694 or Klebsiella_aerogenes_G7__.RAST.CDS.4930 or Klebsiella_aerogenes_G7__.RAST.CDS.1600 or Klebsiella_aerogenes_G7__.RAST.CDS.1371 or Klebsiella_aerogenes_G7__.RAST.CDS.2993 or Klebsiella_aerogenes_G7__.RAST.CDS.2876 or Klebsiella_aerogenes_G7__.RAST.CDS.2077 or Klebsiella_aerogenes_G7__.RAST.CDS.1857.
- 8-methyl-3-hydroxy-decanoyl-ACP => 8-methyl-trans-dec-2-enoyl-ACP + H2O in the cytoplasm. 8-methyl-3-hydroxy-decanoyl-ACP hydro-lyase (EC 4.2.1.59), no gene assigned.
- 8-methyl-trans-dec-2-enoyl-ACP + H+ + NADH => 8-methyl-decanoyl-ACP + NAD+ in the cytoplasm. 8-methyl-trans-dec-2-enoyl-ACPNAD+ oxidoreductase (A-specific) (EC 1.3.1.9), encoded by Klebsiella_aerogenes_G7__.RAST.CDS.1050.
- 8-methyl-decanoyl-ACP + H+ + Malonyl-[acyl-carrier protein] => 10-methyl-3-oxo-dodecanoyl-ACP + acyl carrier protein + CO2 in the cytoplasm. 8-methyl-decanoyl-ACPmalonyl-[acyl-carrier-protein] C-acyltransferase (decarboxylating) (EC 2.3.1.41), encoded by (Klebsiella_aerogenes_G7__.RAST.CDS.2075 or Klebsiella_aerogenes_G7__.RAST.CDS.2872) and Klebsiella_aerogenes_G7__.RAST.CDS.2079.
- 10-methyl-3-oxo-dodecanoyl-ACP + H+ + NADPH <=> 10-methyl-3-hydroxy-dodecanoyl-ACP + NADP+ in the cytoplasm. 10-methyl-3-oxo-dodecanoyl-ACPNADP+ oxidoreductase (EC 1.1.1.100), encoded by Klebsiella_aerogenes_G7__.RAST.CDS.2694 or Klebsiella_aerogenes_G7__.RAST.CDS.4930 or Klebsiella_aerogenes_G7__.RAST.CDS.1600 or Klebsiella_aerogenes_G7__.RAST.CDS.1371 or Klebsiella_aerogenes_G7__.RAST.CDS.2993 or Klebsiella_aerogenes_G7__.RAST.CDS.2077 or Klebsiella_aerogenes_G7__.RAST.CDS.2876 or Klebsiella_aerogenes_G7__.RAST.CDS.1857.
- 10-methyl-3-hydroxy-dodecanoyl-ACP => 10-methyl-trans-dodec-2-enoyl-ACP + H2O in the cytoplasm. 10-methyl-3-hydroxy-dodecanoyl-ACP hydro-lyase (EC 4.2.1.59), no gene assigned.
- 10-methyl-trans-dodec-2-enoyl-ACP + H+ + NADH => 10-methyl-dodecanoyl-ACP + NAD+ in the cytoplasm. 10-methyl-trans-dodec-2-enoyl-ACPNAD+ oxidoreductase (A-specific) (EC 1.3.1.9), encoded by Klebsiella_aerogenes_G7__.RAST.CDS.1050.
- 4-methyl-pentanoyl-ACP + H+ + Malonyl-[acyl-carrier protein] => 6-methyl-3-oxo-heptanoyl-ACP + acyl carrier protein + CO2 in the cytoplasm. 4-methyl-pentanoyl-ACPmalonyl-[acyl-carrier-protein] C-acyltransferase (decarboxylating) (EC 2.3.1.41), encoded by Klebsiella_aerogenes_G7__.RAST.CDS.2079 and (Klebsiella_aerogenes_G7__.RAST.CDS.2872 or Klebsiella_aerogenes_G7__.RAST.CDS.2075).
- 6-methyl-3-oxo-heptanoyl-ACP + H+ + NADPH <=> 6-methyl-3-hydroxy-heptanoyl-ACP + NADP+ in the cytoplasm. 6-methyl-3-oxo-heptanoyl-ACPNADP+ oxidoreductase (EC 1.1.1.100), encoded by Klebsiella_aerogenes_G7__.RAST.CDS.2993 or Klebsiella_aerogenes_G7__.RAST.CDS.1371 or Klebsiella_aerogenes_G7__.RAST.CDS.1600 or Klebsiella_aerogenes_G7__.RAST.CDS.4930 or Klebsiella_aerogenes_G7__.RAST.CDS.2694 or Klebsiella_aerogenes_G7__.RAST.CDS.1857 or Klebsiella_aerogenes_G7__.RAST.CDS.2876 or Klebsiella_aerogenes_G7__.RAST.CDS.2077.
- Butyryl-ACP (n-C4:0ACP) + H+ + Malonyl-[acyl-carrier protein] => 3-Oxohexanoyl-[acyl-carrier protein] + acyl carrier protein + CO2 in the cytoplasm. 3-oxoacyl-[acyl-carrier-protein] synthase (n-C6:0) (EC 2.3.1.41), encoded by (Klebsiella_aerogenes_G7__.RAST.CDS.2079 and (Klebsiella_aerogenes_G7__.RAST.CDS.2075 or Klebsiella_aerogenes_G7__.RAST.CDS.2872)) or Klebsiella_aerogenes_G7__.RAST.CDS.126.
- 3-Oxohexanoyl-[acyl-carrier protein] + H+ + NADPH <=> (R)-3-Hydroxyhexanoyl-[acyl-carrier protein] + NADP+ in the cytoplasm. 3-oxoacyl-[acyl-carrier-protein] reductase (n-C6:0) (EC 1.1.1.100), encoded by Klebsiella_aerogenes_G7__.RAST.CDS.1857 or Klebsiella_aerogenes_G7__.RAST.CDS.2876 or Klebsiella_aerogenes_G7__.RAST.CDS.2077 or Klebsiella_aerogenes_G7__.RAST.CDS.2993 or Klebsiella_aerogenes_G7__.RAST.CDS.1600 or Klebsiella_aerogenes_G7__.RAST.CDS.1371 or Klebsiella_aerogenes_G7__.RAST.CDS.4930 or Klebsiella_aerogenes_G7__.RAST.CDS.2694.
- (R)-3-Hydroxyhexanoyl-[acyl-carrier protein] => H2O + trans-Hex-2-enoyl-[acyl-carrier protein] in the cytoplasm. 3-hydroxyacyl-[acyl-carrier-protein] dehydratase (n-C6:0) (EC 4.2.1.59), no gene assigned.
- H+ + NADH + trans-Hex-2-enoyl-[acyl-carrier protein] => Hexanoyl-ACP (n-C6:0ACP) + NAD+ in the cytoplasm. enoyl-[acyl-carrier-protein] reductase (NADH) (n-C6:0) (EC 1.3.1.9), encoded by Klebsiella_aerogenes_G7__.RAST.CDS.1050.
- H+ + Hexanoyl-ACP (n-C6:0ACP) + Malonyl-[acyl-carrier protein] => 3-Oxooctanoyl-[acyl-carrier protein] + acyl carrier protein + CO2 in the cytoplasm. 3-oxoacyl-[acyl-carrier-protein] synthase (n-C8:0) (EC 2.3.1.41), encoded by (Klebsiella_aerogenes_G7__.RAST.CDS.2079 and (Klebsiella_aerogenes_G7__.RAST.CDS.2872 or Klebsiella_aerogenes_G7__.RAST.CDS.2075)) or Klebsiella_aerogenes_G7__.RAST.CDS.126.
- 3-Oxooctanoyl-[acyl-carrier protein] + H+ + NADPH <=> (R)-3-Hydroxyoctanoyl-[acyl-carrier protein] + NADP+ in the cytoplasm. 3-oxoacyl-[acyl-carrier-protein] reductase (n-C8:0) (EC 1.1.1.100), encoded by Klebsiella_aerogenes_G7__.RAST.CDS.2876 or Klebsiella_aerogenes_G7__.RAST.CDS.2077 or Klebsiella_aerogenes_G7__.RAST.CDS.1857 or Klebsiella_aerogenes_G7__.RAST.CDS.4930 or Klebsiella_aerogenes_G7__.RAST.CDS.2694 or Klebsiella_aerogenes_G7__.RAST.CDS.2993 or Klebsiella_aerogenes_G7__.RAST.CDS.1600 or Klebsiella_aerogenes_G7__.RAST.CDS.1371.
- (R)-3-Hydroxyoctanoyl-[acyl-carrier protein] => H2O + trans-Oct-2-enoyl-[acyl-carrier protein] in the cytoplasm. 3-hydroxyacyl-[acyl-carrier-protein] dehydratase (n-C8:0) (EC 4.2.1.59), no gene assigned.
- H+ + NADH + trans-Oct-2-enoyl-[acyl-carrier protein] => NAD+ + Octanoyl-ACP (n-C8:0ACP) in the cytoplasm. enoyl-[acyl-carrier-protein] reductase (NADH) (n-C8:0) (EC 1.3.1.9), encoded by Klebsiella_aerogenes_G7__.RAST.CDS.1050.
- 6-methyl-heptanoyl-ACP + H+ + Malonyl-[acyl-carrier protein] => 8-methyl-3-oxo-nonanoyl-ACP + acyl carrier protein + CO2 in the cytoplasm. 6-methyl-heptanoyl-ACPmalonyl-[acyl-carrier-protein] C-acyltransferase (decarboxylating) (EC 2.3.1.41), encoded by (Klebsiella_aerogenes_G7__.RAST.CDS.2872 or Klebsiella_aerogenes_G7__.RAST.CDS.2075) and Klebsiella_aerogenes_G7__.RAST.CDS.2079.
- 8-methyl-3-oxo-nonanoyl-ACP + H+ + NADPH <=> 8-methyl-3-hydroxy-nonanoyl-ACP + NADP+ in the cytoplasm. 8-methyl-3-oxo-nonanoyl-ACPNADP+ oxidoreductase (EC 1.1.1.100), encoded by Klebsiella_aerogenes_G7__.RAST.CDS.1857 or Klebsiella_aerogenes_G7__.RAST.CDS.2876 or Klebsiella_aerogenes_G7__.RAST.CDS.2077 or Klebsiella_aerogenes_G7__.RAST.CDS.2993 or Klebsiella_aerogenes_G7__.RAST.CDS.1600 or Klebsiella_aerogenes_G7__.RAST.CDS.1371 or Klebsiella_aerogenes_G7__.RAST.CDS.4930 or Klebsiella_aerogenes_G7__.RAST.CDS.2694.
- 8-methyl-nonanoyl-ACP + H+ + Malonyl-[acyl-carrier protein] => 10-methyl-3-oxo-undecanoyl-ACP + acyl carrier protein + CO2 in the cytoplasm. 8-methyl-nonanoyl-ACPmalonyl-[acyl-carrier-protein] C-acyltransferase (decarboxylating) (EC 2.3.1.41), encoded by Klebsiella_aerogenes_G7__.RAST.CDS.2079 and (Klebsiella_aerogenes_G7__.RAST.CDS.2872 or Klebsiella_aerogenes_G7__.RAST.CDS.2075).
- 10-methyl-3-oxo-undecanoyl-ACP + H+ + NADPH <=> 10-methyl-3-hydroxy-undecanoyl-ACP + NADP+ in the cytoplasm. 10-methyl-3-oxo-undecanoyl-ACPNADP+ oxidoreductase (EC 1.1.1.100), encoded by Klebsiella_aerogenes_G7__.RAST.CDS.1371 or Klebsiella_aerogenes_G7__.RAST.CDS.1600 or Klebsiella_aerogenes_G7__.RAST.CDS.2993 or Klebsiella_aerogenes_G7__.RAST.CDS.2694 or Klebsiella_aerogenes_G7__.RAST.CDS.4930 or Klebsiella_aerogenes_G7__.RAST.CDS.1857 or Klebsiella_aerogenes_G7__.RAST.CDS.2077 or Klebsiella_aerogenes_G7__.RAST.CDS.2876.
- Acetyl-ACP + H+ + Malonyl-[acyl-carrier protein] => acyl carrier protein + Acetoacetyl-ACP + CO2 in the cytoplasm. beta-ketoacyl-ACP synthase (EC 2.3.1.41), encoded by (Klebsiella_aerogenes_G7__.RAST.CDS.2079 and (Klebsiella_aerogenes_G7__.RAST.CDS.2075 or Klebsiella_aerogenes_G7__.RAST.CDS.2872)) or Klebsiella_aerogenes_G7__.RAST.CDS.126.
- Acetoacetyl-ACP + H+ + NADPH <=> (3R)-3-Hydroxyacyl-[acyl-carrier protein] + NADP+ in the cytoplasm. 3-oxoacyl-[acyl-carrier-protein] reductase (n-C4:0) (EC 1.1.1.100), encoded by Klebsiella_aerogenes_G7__.RAST.CDS.2077 or Klebsiella_aerogenes_G7__.RAST.CDS.2876 or Klebsiella_aerogenes_G7__.RAST.CDS.1857 or Klebsiella_aerogenes_G7__.RAST.CDS.4930 or Klebsiella_aerogenes_G7__.RAST.CDS.2694 or Klebsiella_aerogenes_G7__.RAST.CDS.2993 or Klebsiella_aerogenes_G7__.RAST.CDS.1371 or Klebsiella_aerogenes_G7__.RAST.CDS.1600.
- (3R)-3-Hydroxyacyl-[acyl-carrier protein] => But-2-enoyl-[acyl-carrier protein] + H2O in the cytoplasm. 3-hydroxyacyl-[acyl-carrier-protein] dehydratase (n-C4:0) (EC 4.2.1.59), no gene assigned.
- But-2-enoyl-[acyl-carrier protein] + H+ + NADH => Butyryl-ACP (n-C4:0ACP) + NAD+ in the cytoplasm. enoyl-[acyl-carrier-protein] reductase (NADH) (n-C4:0) (EC 1.3.1.9), encoded by Klebsiella_aerogenes_G7__.RAST.CDS.1050.
- 12-methyl-trans-tridec-2-enoyl-ACP + H+ + NADH => 12-methyl-tridecanoyl-ACP + NAD+ in the cytoplasm. 12-methyl-trans-tridec-2-enoyl-ACPNAD+ oxidoreductase (A-specific) (EC 1.3.1.9), encoded by Klebsiella_aerogenes_G7__.RAST.CDS.1050.
- 14-methyl-trans-pentadec-2-enoyl-ACP + H+ + NADH => 14-methyl-pentadecanoyl-ACP + NAD+ in the cytoplasm. 14-methyl-trans-pentadec-2-enoyl-ACPNAD+ oxidoreductase (A-specific) (EC 1.3.1.9), encoded by Klebsiella_aerogenes_G7__.RAST.CDS.1050.
- 4-methyl-trans-pent-2-enoyl-ACP + H+ + NADH => 4-methyl-pentanoyl-ACP + NAD+ in the cytoplasm. 4-methyl-trans-pent-2-enoyl-ACPNAD+ oxidoreductase (A-specific) (EC 1.3.1.9), encoded by Klebsiella_aerogenes_G7__.RAST.CDS.1050.
- 6-methyl-trans-hept-2-enoyl-ACP + H+ + NADH => 6-methyl-heptanoyl-ACP + NAD+ in the cytoplasm. 6-methyl-trans-hept-2-enoyl-ACPNAD+ oxidoreductase (A-specific) (EC 1.3.1.9), encoded by Klebsiella_aerogenes_G7__.RAST.CDS.1050.
- 8-methyl-trans-non-2-enoyl-ACP + H+ + NADH => 8-methyl-nonanoyl-ACP + NAD+ in the cytoplasm. 8-methyl-trans-non-2-enoyl-ACPNAD+ oxidoreductase (A-specific) (EC 1.3.1.9), encoded by Klebsiella_aerogenes_G7__.RAST.CDS.1050.
- 2-Methylprop-2-enoyl-CoA + H2O => (S)-3-Hydroxyisobutyryl-CoA in the cytoplasm. 3-hydroxyacyl-CoA dehydratase (3-hydroxyisobutyryl-CoA) (EC 4.2.1.17), encoded by Klebsiella_aerogenes_G7__.RAST.CDS.116 or Klebsiella_aerogenes_G7__.RAST.CDS.676 or Klebsiella_aerogenes_G7__.RAST.CDS.3885.
- 2-methylcrotonoyl-CoA(4-) + H2O <=> (2S,3S)-3-hydroxy-2-methylbutanoyl-CoA(4-) in the cytoplasm. 2-Methylprop-2-enoyl-CoA (2-Methylbut-2-enoyl-CoA) (EC 4.2.1.17), encoded by Klebsiella_aerogenes_G7__.RAST.CDS.3885 or Klebsiella_aerogenes_G7__.RAST.CDS.676 or Klebsiella_aerogenes_G7__.RAST.CDS.116.
- (2S,3S)-3-hydroxy-2-methylbutanoyl-CoA(4-) + NAD+ <=> 2-methylacetoacetyl-CoA(4-) + H+ + NADH in the cytoplasm. 3-hydroxyacyl-CoA dehydrogenase (2-Methylacetoacetyl-CoA) (EC 1.1.1.35), encoded by unknown gene and (Klebsiella_aerogenes_G7__.RAST.CDS.1814 or Klebsiella_aerogenes_G7__.RAST.CDS.3885 or Klebsiella_aerogenes_G7__.RAST.CDS.116).
- ATP + CoA + tetradecanoate (n-C14:0) => AMP + Diphosphate + Tetradecanoyl-CoA (n-C14:0CoA) in the cytoplasm. Fatty-Acid- Coenzyme A Ligase (Tetradecanoate) (EC 6.2.1.3), encoded by Klebsiella_aerogenes_G7__.RAST.CDS.865.
- ATP + CoA + Hexadecanoate (n-C16:0) => AMP + Palmitoyl-CoA (n-C16:0CoA) + Diphosphate in the cytoplasm. C160 Fatty Acid Activation (EC 6.2.1.3), encoded by Klebsiella_aerogenes_G7__.RAST.CDS.865.
- ATP + CoA + Hexadecenoate (n-C16:1) <=> AMP + Hexadecenoyl-CoA (n-C16:1CoA) + Diphosphate in the cytoplasm. Fatty-Acid- Coenzyme A Ligase (Hexadecenoate), encoded by Klebsiella_aerogenes_G7__.RAST.CDS.865.
- ATP + CoA + octadecanoate (n-C18:0) => AMP + Diphosphate + Stearoyl-CoA (n-C18:0CoA) in the cytoplasm. C180 Fatty Acid Activation (EC 6.2.1.3), encoded by Klebsiella_aerogenes_G7__.RAST.CDS.865.
- ATP + CoA + octadecenoate (n-C18:1) => AMP + Octadecenoyl-CoA (n-C18:1CoA) + Diphosphate in the cytoplasm. C181 Fatty Acid Activation (EC 6.2.1.3), encoded by Klebsiella_aerogenes_G7__.RAST.CDS.865.
- ATP + CoA + Fatty acid (Anteiso-C15:0) <=> fa4coa,Anteiso-C15:0 CoA Anteisopentadecanoyl-CoA + AMP + Diphosphate in the cytoplasm. fatty-acid--CoA ligase (ANTEISO15) (EC 6.2.1.3), encoded by Klebsiella_aerogenes_G7__.RAST.CDS.865.
- ATP + CoA + Fatty acid (Anteiso-C17:0) <=> fa12coa,Anteiso-C17:0 CoA Anteisoheptadecanoyl-CoA + AMP + Diphosphate in the cytoplasm. fatty-acid--CoA ligase (ANTEISO17) (EC 6.2.1.3), encoded by Klebsiella_aerogenes_G7__.RAST.CDS.865.
- ATP + CoA + Fatty acid (Iso-C14:0) <=> AMP + fa1coa,Iso-C14:0 CoA Isotetradecanoyl-CoA + Diphosphate in the cytoplasm. fatty-acid--CoA ligase (ISO14) (EC 6.2.1.3), encoded by Klebsiella_aerogenes_G7__.RAST.CDS.865.
- ATP + CoA + Fatty acid (Iso-C15:0) <=> AMP + fa3coa,Iso-C15:0 CoA Isopentadecanoyl-CoA + Diphosphate in the cytoplasm. fatty-acid--CoA ligase (ISO15) (EC 6.2.1.3), encoded by Klebsiella_aerogenes_G7__.RAST.CDS.865.
- ATP + CoA + Fatty acid (iso-C16:0) <=> AMP + fa6coa,Iso-C16:0 CoA Isohexadecanoyl-CoA + Diphosphate in the cytoplasm. fatty-acid--CoA ligase (ISO16) (EC 6.2.1.3), encoded by Klebsiella_aerogenes_G7__.RAST.CDS.865.
- ATP + CoA + Fatty acid (Iso-C17:0) <=> AMP + fa11coa, Iso-C17:0 CoA Isoheptadecanoyl-CoA + Diphosphate in the cytoplasm. fatty-acid--CoA ligase (ISO17) (EC 6.2.1.3), encoded by Klebsiella_aerogenes_G7__.RAST.CDS.865.
- Acetoacetyl-CoA + H+ + NADH <=> (S)-3-hydroxybutanoyl-CoA(4-) + NAD+ in the cytoplasm. 3-hydroxyacyl-CoA dehydrogenase (acetoacetyl-CoA) (EC 1.1.1.35), encoded by (Klebsiella_aerogenes_G7__.RAST.CDS.116 or Klebsiella_aerogenes_G7__.RAST.CDS.3885 or Klebsiella_aerogenes_G7__.RAST.CDS.1814) and unknown gene.
- (S)-3-hydroxybutanoyl-CoA(4-) <=> crotonoyl-CoA(4-) + H2O in the cytoplasm. 3-hydroxyacyl-CoA dehydratase (3-hydroxybutanoyl-CoA) (EC 4.2.1.17), encoded by Klebsiella_aerogenes_G7__.RAST.CDS.116 or Klebsiella_aerogenes_G7__.RAST.CDS.676 or Klebsiella_aerogenes_G7__.RAST.CDS.3885.
- 3-Oxohexanoyl-CoA + H+ + NADH <=> (S)-3-Hydroxyhexanoyl-CoA + NAD+ in the cytoplasm. 3-hydroxyacyl-CoA dehydrogenase (3-oxohexanoyl-CoA) (EC 1.1.1.35), encoded by unknown gene and (Klebsiella_aerogenes_G7__.RAST.CDS.1814 or Klebsiella_aerogenes_G7__.RAST.CDS.3885 or Klebsiella_aerogenes_G7__.RAST.CDS.116).
- 3-Oxooctanoyl-CoA + H+ + NADH <=> (S)-3-Hydroxyoctanoyl-CoA + NAD+ in the cytoplasm. 3-hydroxyacyl-CoA dehydrogenase (3-oxooctanoyl-CoA) (EC 1.1.1.35), encoded by (Klebsiella_aerogenes_G7__.RAST.CDS.116 or Klebsiella_aerogenes_G7__.RAST.CDS.1814 or Klebsiella_aerogenes_G7__.RAST.CDS.3885) and unknown gene.
- (S)-3-Hydroxyoctanoyl-CoA <=> H2O + trans-Oct-2-enoyl-CoA in the cytoplasm. 3-hydroxyacyl-CoA dehydratase (3-hydroxyoctanoyl-CoA) (EC 4.2.1.17), encoded by Klebsiella_aerogenes_G7__.RAST.CDS.116 or Klebsiella_aerogenes_G7__.RAST.CDS.676 or Klebsiella_aerogenes_G7__.RAST.CDS.3885.
- 3-Oxodecanoyl-CoA + H+ + NADH <=> (S)-3-Hydroxydecanoyl-CoA + NAD+ in the cytoplasm. 3-hydroxyacyl-CoA dehydrogenase (3-oxodecanoyl-CoA) (EC 1.1.1.35), encoded by unknown gene and (Klebsiella_aerogenes_G7__.RAST.CDS.1814 or Klebsiella_aerogenes_G7__.RAST.CDS.3885 or Klebsiella_aerogenes_G7__.RAST.CDS.116).
- (S)-3-Hydroxydecanoyl-CoA <=> trans-Dec-2-enoyl-CoA + H2O in the cytoplasm. 3-hydroxyacyl-CoA dehydratase (3-hydroxydecanoyl-CoA) (EC 4.2.1.17), encoded by Klebsiella_aerogenes_G7__.RAST.CDS.3885 or Klebsiella_aerogenes_G7__.RAST.CDS.676 or Klebsiella_aerogenes_G7__.RAST.CDS.116.
- 3-Oxododecanoyl-CoA + H+ + NADH <=> (S)-3-Hydroxydodecanoyl-CoA + NAD+ in the cytoplasm. 3-hydroxyacyl-CoA dehydrogenase (3-oxododecanoyl-CoA) (EC 1.1.1.35), encoded by unknown gene and (Klebsiella_aerogenes_G7__.RAST.CDS.1814 or Klebsiella_aerogenes_G7__.RAST.CDS.3885 or Klebsiella_aerogenes_G7__.RAST.CDS.116).
- (S)-3-Hydroxydodecanoyl-CoA <=> trans-Dodec-2-enoyl-CoA + H2O in the cytoplasm. 3-hydroxyacyl-CoA dehydratase (3-hydroxydodecanoyl-CoA) (EC 4.2.1.17), encoded by Klebsiella_aerogenes_G7__.RAST.CDS.116 or Klebsiella_aerogenes_G7__.RAST.CDS.676 or Klebsiella_aerogenes_G7__.RAST.CDS.3885.
- 3-Oxotetradecanoyl-CoA + H+ + NADH <=> (S)-3-Hydroxytetradecanoyl-CoA + NAD+ in the cytoplasm. 3-hydroxyacyl-CoA dehydrogenase (3-oxotetradecanoyl-CoA) (EC 1.1.1.35), encoded by unknown gene and (Klebsiella_aerogenes_G7__.RAST.CDS.3885 or Klebsiella_aerogenes_G7__.RAST.CDS.1814 or Klebsiella_aerogenes_G7__.RAST.CDS.116).
- (S)-3-Hydroxytetradecanoyl-CoA <=> H2O + trans-Tetradec-2-enoyl-CoA in the cytoplasm. 3-hydroxyacyl-CoA dehydratase (3-hydroxytetradecanoyl-CoA) (EC 4.2.1.17), encoded by Klebsiella_aerogenes_G7__.RAST.CDS.116 or Klebsiella_aerogenes_G7__.RAST.CDS.676 or Klebsiella_aerogenes_G7__.RAST.CDS.3885.
- 3-oxopalmitoyl-CoA(4-) + H+ + NADH <=> (S)-3-Hydroxyhexadecanoyl-CoA + NAD+ in the cytoplasm. 3-hydroxyacyl-CoA dehydrogenase (3-oxohexadecanoyl-CoA) (EC 1.1.1.35), encoded by (Klebsiella_aerogenes_G7__.RAST.CDS.116 or Klebsiella_aerogenes_G7__.RAST.CDS.1814 or Klebsiella_aerogenes_G7__.RAST.CDS.3885) and unknown gene.
- (S)-3-Hydroxyhexadecanoyl-CoA <=> H2O + trans-Hexadec-2-enoyl-CoA in the cytoplasm. 3-hydroxyacyl-CoA dehydratase (3-hydroxyhexadecanoyl-CoA) (EC 4.2.1.17), encoded by Klebsiella_aerogenes_G7__.RAST.CDS.3885 or Klebsiella_aerogenes_G7__.RAST.CDS.676 or Klebsiella_aerogenes_G7__.RAST.CDS.116.
- (3S)-3-Hydroxyadipyl-CoA + NAD+ => H+ + NADH + 3-Oxoadipyl-CoA in the cytoplasm. 3-hydroxyadipyl-CoA dehydrogenase (NADH) (EC 1.1.1.35), encoded by (Klebsiella_aerogenes_G7__.RAST.CDS.116 or Klebsiella_aerogenes_G7__.RAST.CDS.1814 or Klebsiella_aerogenes_G7__.RAST.CDS.3885) and unknown gene.